Organism: Beta vulgaris
Source: MapMan bin assignment (PLAZA 5.0)

Genes assigned to this bin (1):
- EL10Ac7g17439

MapMan bin: Photosynthesis > photophosphorylation > photosystem II > assembly > assembly factor (LPA1)
Identifier: 1.1.1.3.1
Parent bin: Photosynthesis > photophosphorylation > photosystem II > assembly
